Organism: Paracoccus hibiscisoli. Proteins placed by automatic annotation (unreviewed entries).

Other members. Genes: FA740_03695 (A0A4U0QXV5)

Pathway: purine nucleoside salvage (purine metabolism) in Paracoccus hibiscisoli.
